# Valine, leucine and isoleucine degradation - Kocuria varians
KEGG pathway kvr00280
Organism: Kocuria varians (Prokaryotes > Bacteria > Actinomycetota > Kocuria)
Derived from the reference map by orthology, which does not show that the pathway is active here.
Class: Metabolism > Amino acid metabolism

Leucine degradation, leucine => acetoacetate + acetyl-CoA (module M00036, partly present)
1) L-Leucine <=> 4-Methyl-2-oxopentanoate. L-Leucine + 2-Oxoglutarate <=> 4-Methyl-2-oxopentanoate + L-Glutamate (R01090, EC 2.6.1.42). Catalysed by branched-chain amino acid aminotransferase: ilvE (CIB50_0002149).
2) 4-Methyl-2-oxopentanoate + Enzyme N6-(lipoyl)lysine => [Dihydrolipoyllysine-residue (2-methylpropanoyl)transferase] S-(3-methylbutanoyl)dihydrolipoyllysine. 4-Methyl-2-oxopentanoate + Thiamin diphosphate <=> 3-Methyl-1-hydroxybutyl-ThPP + CO2 (R07601, EC 1.2.4.4). Catalysed by 2-oxoisovalerate dehydrogenase E1 component subunit alpha: bkdA_1 (CIB50_0000355), bkdA_2 (CIB50_0000915); 2-oxoisovalerate dehydrogenase E1 component subunit beta: bkdB_2 (CIB50_0000914), bkdB_1 (CIB50_0000354). Then: 3-Methyl-1-hydroxybutyl-ThPP + Enzyme N6-(lipoyl)lysine <=> [Dihydrolipoyllysine-residue (2-methylpropanoyl)transferase] S-(3-methylbutanoyl)dihydrolipoyllysine + Thiamin diphosphate (R07602, EC 1.2.4.4). Catalysed by 2-oxoisovalerate dehydrogenase E1 component subunit alpha: bkdA_1, bkdA_2; 2-oxoisovalerate dehydrogenase E1 component subunit beta: bkdB_2, bkdB_1.
3) [Dihydrolipoyllysine-residue (2-methylpropanoyl)transferase] S-(3-methylbutanoyl)dihydrolipoyllysine => 3-Methylbutanoyl-CoA + Enzyme N6-(dihydrolipoyl)lysine. 3-Methylbutanoyl-CoA + Enzyme N6-(dihydrolipoyl)lysine <=> CoA + [Dihydrolipoyllysine-residue (2-methylpropanoyl)transferase] S-(3-methylbutanoyl)dihydrolipoyllysine (R04097, EC 2.3.1.168). Catalysed by 2-oxoisovalerate dehydrogenase E2 component (dihydrolipoyl transacylase): pdhC_2 (CIB50_0000913), pdhC_1 (CIB50_0000353).
4) Enzyme N6-(dihydrolipoyl)lysine => Enzyme N6-(lipoyl)lysine. Enzyme N6-(dihydrolipoyl)lysine + NAD+ <=> Enzyme N6-(lipoyl)lysine + NADH + H+ (R07618, EC 1.8.1.4). Catalysed by dihydrolipoyl dehydrogenase: pdhD (CIB50_0001685).
5) From the product of step 3: 3-Methylbutanoyl-CoA => 3-Methylcrotonyl-CoA. 3-Methylbutanoyl-CoA + FAD <=> 3-Methylcrotonyl-CoA + FADH2 (R04095, EC 1.3.8.7). Catalysed by acyl-CoA dehydrogenase: ydbM_1 (CIB50_0001008).
6) 3-Methylcrotonyl-CoA => 3-Methylglutaconyl-CoA. Reaction R04138. No gene is listed for this step.
7) 3-Methylglutaconyl-CoA <=> (S)-3-Hydroxy-3-methylglutaryl-CoA. Reaction R02085. No gene is listed for this step.
8) (S)-3-Hydroxy-3-methylglutaryl-CoA => Acetoacetate. Reaction R01360. No gene is listed for this step.

Further reactions
* Propanoyl-CoA => (S)-Methylmalonyl-CoA. ATP + Propanoyl-CoA + HCO3- <=> ADP + Orthophosphate + (S)-Methylmalonyl-CoA (R01859, EC 6.4.1.3). Catalysed by acetyl-CoA/propionyl-CoA/long-chain acyl-CoA carboxylase, biotin carboxylase, biotin carboxyl carrier protein: accC_1 (CIB50_0000925), accA1 (CIB50_0001395); propionyl-CoA/long-chain acyl-CoA carboxylase carboxyl transferase subunit: accD5 (CIB50_0001409).
* 3-Methyl-2-oxobutanoic acid + Thiamin diphosphate => 2-Methyl-1-hydroxypropyl-ThPP. 3-Methyl-2-oxobutanoic acid + Thiamin diphosphate <=> 2-Methyl-1-hydroxypropyl-ThPP + CO2 (R07599, EC 1.2.4.4). Catalysed by 2-oxoisovalerate dehydrogenase E1 component subunit alpha: bkdA_1, bkdA_2; 2-oxoisovalerate dehydrogenase E1 component subunit beta: bkdB_2, bkdB_1.
* 2-Methyl-1-hydroxypropyl-ThPP + Enzyme N6-(lipoyl)lysine <=> [Dihydrolipoyllysine-residue (2-methylpropanoyl)transferase] S-(2-methylpropanoyl)dihydrolipoyllysine + Thiamin diphosphate (R07600, EC 1.2.4.4). Catalysed by 2-oxoisovalerate dehydrogenase E1 component subunit alpha: bkdA_1, bkdA_2; 2-oxoisovalerate dehydrogenase E1 component subunit beta: bkdB_2, bkdB_1.
* (S)-3-Methyl-2-oxopentanoic acid + Thiamin diphosphate => 2-Methyl-1-hydroxybutyl-ThPP. (S)-3-Methyl-2-oxopentanoic acid + Thiamin diphosphate <=> 2-Methyl-1-hydroxybutyl-ThPP + CO2 (R07603, EC 1.2.4.4). Catalysed by 2-oxoisovalerate dehydrogenase E1 component subunit alpha: bkdA_1, bkdA_2; 2-oxoisovalerate dehydrogenase E1 component subunit beta: bkdB_2, bkdB_1.
* Enzyme N6-(lipoyl)lysine + 2-Methyl-1-hydroxybutyl-ThPP => [Dihydrolipoyllysine-residue (2-methylpropanoyl)transferase] S-(2-methylbutanoyl)dihydrolipoyllysine + Thiamin diphosphate. 2-Methyl-1-hydroxybutyl-ThPP + Enzyme N6-(lipoyl)lysine <=> [Dihydrolipoyllysine-residue (2-methylpropanoyl)transferase] S-(2-methylbutanoyl)dihydrolipoyllysine + Thiamin diphosphate (R07604, EC 1.2.4.4). Catalysed by 2-oxoisovalerate dehydrogenase E1 component subunit alpha: bkdA_1, bkdA_2; 2-oxoisovalerate dehydrogenase E1 component subunit beta: bkdB_2, bkdB_1.
* [Dihydrolipoyllysine-residue (2-methylpropanoyl)transferase] S-(2-methylbutanoyl)dihydrolipoyllysine => (S)-2-Methylbutanoyl-CoA + Enzyme N6-(dihydrolipoyl)lysine. (S)-2-Methylbutanoyl-CoA + Enzyme N6-(dihydrolipoyl)lysine <=> CoA + [Dihydrolipoyllysine-residue (2-methylpropanoyl)transferase] S-(2-methylbutanoyl)dihydrolipoyllysine (R03174, EC 2.3.1.168). Catalysed by 2-oxoisovalerate dehydrogenase E2 component (dihydrolipoyl transacylase): pdhC_2, pdhC_1.
* (S)-2-Methylbutanoyl-CoA => 2-Methylbut-2-enoyl-CoA. (S)-2-Methylbutanoyl-CoA + Acceptor <=> 2-Methylbut-2-enoyl-CoA + Reduced acceptor (R03172, EC 1.3.8.7). Catalysed by acyl-CoA dehydrogenase: ydbM_1.
* 2-Methylbut-2-enoyl-CoA => (2S,3S)-3-Hydroxy-2-methylbutanoyl-CoA. (2S,3S)-3-Hydroxy-2-methylbutanoyl-CoA <=> 2-Methylbut-2-enoyl-CoA + H2O (R04204, EC 4.2.1.17). Catalysed by enoyl-CoA hydratase: echA8_2 (CIB50_0000535).
* Acetyl-CoA <=> Acetoacetyl-CoA. 2 Acetyl-CoA <=> CoA + Acetoacetyl-CoA (R00238, EC 2.3.1.9). Catalysed by acetyl-CoA C-acetyltransferase: fadI (CIB50_0001417), CIB50_0000459.
* [Dihydrolipoyllysine-residue (2-methylpropanoyl)transferase] S-(2-methylpropanoyl)dihydrolipoyllysine => 2-Methylpropanoyl-CoA + Enzyme N6-(dihydrolipoyl)lysine. 2-Methylpropanoyl-CoA + Enzyme N6-(dihydrolipoyl)lysine <=> CoA + [Dihydrolipoyllysine-residue (2-methylpropanoyl)transferase] S-(2-methylpropanoyl)dihydrolipoyllysine (R02662, EC 2.3.1.168). Catalysed by 2-oxoisovalerate dehydrogenase E2 component (dihydrolipoyl transacylase): pdhC_2, pdhC_1.
* 2-Methylpropanoyl-CoA => 2-Methylprop-2-enoyl-CoA. 2-Methylpropanoyl-CoA + Acceptor <=> 2-Methylprop-2-enoyl-CoA + Reduced acceptor (R02661, EC 1.3.8.7). Catalysed by acyl-CoA dehydrogenase: ydbM_1.
* 2-Methylprop-2-enoyl-CoA => (S)-3-Hydroxyisobutyryl-CoA. 2-Methylprop-2-enoyl-CoA + H2O <=> (S)-3-Hydroxyisobutyryl-CoA (R04224, EC 4.2.1.17). Catalysed by enoyl-CoA hydratase: echA8_2.
* (S)-3-Hydroxyisobutyrate <=> (S)-Methylmalonate semialdehyde. (S)-3-Hydroxyisobutyrate + NAD+ <=> (S)-Methylmalonate semialdehyde + NADH + H+ (R05066, EC 1.1.1.31). Catalysed by 3-hydroxyisobutyrate dehydrogenase: mmsB (CIB50_0001441).
* 3-Methylcrotonyl-CoA <=> 3-Hydroxyisovaleryl-CoA. 3-Hydroxyisovaleryl-CoA <=> 3-Methylcrotonyl-CoA + H2O (R04137, EC 4.2.1.17). Catalysed by enoyl-CoA hydratase: echA8_2.
* Acetoacetate <=> Acetoacetyl-CoA. Succinyl-CoA + Acetoacetate <=> Succinate + Acetoacetyl-CoA (R00410, EC 2.8.3.5). Catalysed by 3-oxoacid CoA-transferase subunit A: scoA (CIB50_0000461); 3-oxoacid CoA-transferase subunit B: scoB (CIB50_0000460).
* Acetoacetate => Acetoacetyl-CoA. ATP + Acetoacetate + CoA <=> AMP + Diphosphate + Acetoacetyl-CoA (R01357, EC 6.2.1.16). Catalysed by acetoacetyl-CoA synthetase: acsA_4 (CIB50_0001229).
* L-Valine <=> 3-Methyl-2-oxobutanoic acid. L-Valine + 2-Oxoglutarate <=> 3-Methyl-2-oxobutanoic acid + L-Glutamate (R01214, EC 2.6.1.42). Catalysed by branched-chain amino acid aminotransferase: ilvE.
* 2-Methyl-3-oxopropanoate => Propanoyl-CoA. 2-Methyl-3-oxopropanoate + CoA + NAD+ <=> Propanoyl-CoA + CO2 + NADH + H+ (R00922, EC 1.2.1.27). Catalysed by malonate-semialdehyde dehydrogenase (acetylating) / methylmalonate-semialdehyde dehydrogenase: bauC (CIB50_0001440).
* L-Isoleucine <=> (S)-3-Methyl-2-oxopentanoic acid. L-Isoleucine + 2-Oxoglutarate <=> (S)-3-Methyl-2-oxopentanoic acid + L-Glutamate (R02199, EC 2.6.1.42). Catalysed by branched-chain amino acid aminotransferase: ilvE.
* L-3-Aminoisobutanoate <=> (S)-Methylmalonate semialdehyde. L-3-Aminoisobutanoate + 2-Oxoglutarate <=> (S)-Methylmalonate semialdehyde + L-Glutamate (R04188, EC 2.6.1.22). Catalysed by 4-aminobutyrate aminotransferase / (S)-3-amino-2-methylpropionate transaminase / 5-aminovalerate transaminase: gabT (CIB50_0001135).
